Organism: Thermococcus kodakarensis KOD1, genome GCF_000009965.1 (Euryarchaeota); 18 of 26 orthologous groups of one pathway present.

- AlaS, Alanyl-tRNA synthetase (COG0013; EC 6.1.1.7): TK_RS07820 (WP_011250518.1, 917 aa), TK_RS08020 (WP_011250558.1, 406 aa)
- AsnS, Aspartyl/asparaginyl-tRNA synthetase (COG0017; EC 6.1.1.22): TK_RS02430 (WP_011249447.1, 438 aa), TK_RS03750 (WP_011249710.1, 431 aa), TK_RS07740 (WP_011250501.1, 299 aa)
- ArgS, Arginyl-tRNA synthetase (COG0018; EC 6.1.1.19): TK_RS06095 (WP_011250186.1, 642 aa)
- CysS, Cysteinyl-tRNA synthetase (COG0215; EC 6.1.1.16): TK_RS02190 (WP_011249399.1, 476 aa)
- GRS1, Glycyl-tRNA synthetase (COG0423; EC 6.1.1.14): TK_RS04815 (WP_011249929.1, 570 aa)
- HisS, Histidyl-tRNA synthetase (COG0124; EC 6.1.1.21): TK_RS07800 (WP_011250513.1, 436 aa)
- IleS, Isoleucyl-tRNA synthetase (COG0060; EC 6.1.1.5): TK_RS08740 (WP_011250699.1, 1065 aa)
- LeuS, Leucyl-tRNA synthetase (COG0495; EC 6.1.1.4): TK_RS07270 (WP_011250412.1, 967 aa)
- LysS, Lysyl-tRNA synthetase (class I) (COG1384; EC 6.1.1.6): TK_RS11270 (WP_011251190.1, 526 aa)
- MetG, Methionyl-tRNA synthetase (COG0143; EC 6.1.1.10): TK_RS05165 (WP_011250000.1, 741 aa)
- PheS, Phenylalanyl-tRNA synthetase alpha subunit (COG0016; EC 6.1.1.20): TK_RS04540 (WP_011249872.1, 501 aa)
- PheT, Phenylalanyl-tRNA synthetase beta subunit (COG0072; EC 6.1.1.20): TK_RS04560 (WP_011249876.1, 574 aa)
- ProS, Prolyl-tRNA synthetase (COG0442; EC 6.1.1.15): TK_RS02710 (WP_011249505.1, 481 aa)
- SerS, Seryl-tRNA synthetase (COG0172; EC 6.1.1.11): TK_RS05620 (WP_011250091.1, 455 aa)
- TrpS, Tryptophanyl-tRNA synthetase (COG0180; EC 6.1.1.2): TK_RS09380 (WP_011250825.1, 384 aa)
- TyrS, Tyrosyl-tRNA synthetase (COG0162; EC 6.1.1.1): TK_RS02800 (WP_011249523.1, 375 aa)
- ThrS, Threonyl-tRNA synthetase (COG0441; EC 6.1.1.3): TK_RS05760 (WP_011250121.1, 626 aa)
- ValS, Valyl-tRNA synthetase (COG0525; EC 6.1.1.9): TK_RS06300 (WP_011250225.1, 888 aa)
Not found in this genome: AspS (COG0173), GatA (COG0154), GatB (COG0064), GatC (COG0721), GlyS (COG0751), GlyQ (COG0752), LysU (COG1190), SepRS (COG2024)

Pathway or system: Aminoacyl-tRNA synthetases.
